Cationic antimicrobial peptide (CAMP) resistance - Buttiauxella ferragutiae
KEGG pathway bft01503
Organism: Buttiauxella ferragutiae (Prokaryotes > Bacteria > Enterobacteria > Buttiauxella)
Projected from a reference pathway through KEGG orthologs, so not all of it need apply to this organism.
Class: Human Diseases > Drug resistance: antimicrobial

Cationic antimicrobial peptides (CAMPs) play an important role in host defense against microbial infection and are key components of the innate immune response. These are found among all classes of life ranging from prokaryotes to humans. In addition to the natural peptides, thousands of synthetic variants have been produced. CAMPs weaken the integrity of the bacterial inner and outer membranes and subsequently kill bacterial cells. On the other hand, bacteria have developed a number of mechanisms against CAMPs. These resistance mechanisms include decreased affinity to CAMPs by substitution of anionic cell surface constituents with cationic molecules; biosynthesis and crosslinking of cell envelope components; external trapping mechanisms that bind or neutralize the CAMPs by direct secretion of proteins, or the release of CAMPs binding molecules from the host cell surface; membrane efflux pumps; and production of peptidases.

Interactions and regulation (reference wiring, genes placed by orthology):
C18G peptide activates phoQ.
phoQ activates phoP.
phoP induces expression of pagP, arnB, arnC, arnA, arnD, arnT, arnE and arnF.
pmrB activates pmrA.
pmrA induces expression of arnB, arnC, arnA, arnD, arnT, arnE and arnF.
sapA binds sapB.
sapD binds sapB.
sapF binds sapC.
nlpE activates cpxA.
cpxA activates cpxR.
cpxR induces expression of amiC/amiA/amiB, ldtB group (ldtB, ldtA, MNO13_14395 [ldtA_B_C_E], MNO13_15435 [ldtA_B_C_E]), degP, dsbA, ppiA and marA.
marA induces expression of acrA, acrB and tolC.
acrA binds acrB.
The complex of acrA + acrB binds tolC.
lpxA activates KDO2-lipid A.
MNO13_10670 [dltD] binds MNO13_10675 [dltB].
MNO13_10685 [dltC] binds D-Alanine.

Genes:
phoQ (MNO13_15320): two-component system sensor histidine kinase PhoQ [K07637; EC 2.7.13.3]
phoP (MNO13_15315): two-component system response regulator PhoP [K07660]
eptB (MNO13_00370): kdo(2)-lipid [K12975; EC 2.7.8.42]
pagP (MNO13_18020): lipid IV(A) palmitoyltransferase PagP [K12973; EC 2.3.1.251]
arnB (MNO13_11280): UDP-4-amino-4-deoxy-L-arabinose aminotransferase [K07806; EC 2.6.1.87]
arnC (MNO13_11285): undecaprenyl-phosphate 4-deoxy-4-formamido-L-arabinose transferase [K10012; EC 2.4.2.53]
arnA (MNO13_11290): bifunctional UDP-4-amino-4-deoxy-L-arabinose formyltransferase/UDP-glucuronic acid oxidase ArnA [K10011; EC 2.1.2.13, 1.1.1.305]
arnD (MNO13_11295): 4-deoxy-4-formamido-L-arabinose-phosphoundecaprenol deformylase [K13014; EC 3.5.1.-]
arnT (MNO13_11300): lipid IV(A) 4-amino-4-deoxy-L-arabinosyltransferase [K07264; EC 2.4.2.43]
arnE (MNO13_11305): 4-amino-4-deoxy-L-arabinose-phosphoundecaprenol flippase subunit ArnE [K12962]
arnF (MNO13_11310): 4-amino-4-deoxy-L-arabinose-phosphoundecaprenol flippase subunit ArnF [K12963]
pmrB (MNO13_02465): two-component system sensor histidine kinase PmrB [K07643; EC 2.7.13.3]
pmrA (MNO13_02470): two-component system response regulator PmrA [K07771]
MNO13_11275: phosphoethanolamine--lipid
sapA (MNO13_11905): peptide ABC transporter substrate-binding protein SapA [K19226]
sapB (MNO13_11900): putrescine ABC transporter permease SapB [K19227]
sapC (MNO13_11895): peptide ABC transporter permease SapC [K19228]
sapD (MNO13_11890): peptide ABC transporter ATP-binding protein SapD [K19229]
sapF (MNO13_11885): peptide ABC transporter ATP-binding protein SapF [K19230]
nlpE (MNO13_19670): envelope stress response activation lipoprotein NlpE [K06079]
cpxA (MNO13_23880): envelope stress sensor histidine kinase CpxA [K07640; EC 2.7.13.3]
cpxR (MNO13_23875): envelope stress response regulator transcription factor CpxR [K07662]
amiC (MNO13_04370): N-acetylmuramoyl-L-alanine amidase AmiC [K01448; EC 3.5.1.28]
amiA (MNO13_06210): N-acetylmuramoyl-L-alanine amidase AmiA [K01448; EC 3.5.1.28]
amiB (MNO13_22120): N-acetylmuramoyl-L-alanine amidase AmiB [K01448; EC 3.5.1.28]
ldtB (MNO13_07490): L,D-transpeptidase [K19236]
ldtA (MNO13_08440): L,D-transpeptidase [K19236]
MNO13_14395: L,D-transpeptidase family protein [K19236]
MNO13_15435: L,D-transpeptidase family protein [K19236]
degP (MNO13_19825): serine endoprotease DegP [K04771; EC 3.4.21.107]
dsbA (MNO13_24190): thiol:disulfide interchange protein DsbA [K03673; EC 1.8.4.15]
ppiA (MNO13_01665): peptidylprolyl isomerase [K03767; EC 5.2.1.8]
marA (MNO13_12840): MDR efflux pump AcrAB transcriptional activator MarA [K13632]
acrA (MNO13_18815): multidrug efflux RND transporter periplasmic adaptor subunit AcrA [K03585]
acrB (MNO13_18820): multidrug efflux RND transporter permease subunit AcrB [K18138]
tolC (MNO13_20690): outer membrane channel protein TolC [K12340]
lpxA (MNO13_10625): acyl-ACP--UDP-N-acetylglucosamine O-acyltransferase [K00677; EC 2.3.1.129]
lpxA (MNO13_19735): acyl-ACP--UDP-N-acetylglucosamine O-acyltransferase [K00677; EC 2.3.1.129]
MNO13_10680: AMP-binding protein [K03367; EC 6.1.1.13]
MNO13_10675: membrane-bound O-acyltransferase [K03739]
MNO13_10685: acyl carrier protein [K14188; EC 6.1.1.13]
MNO13_10670: D-alanyl-lipoteichoic acid biosynthesis protein DltD [K03740]
